Galactose metabolism in Flavobacterium johnsoniae UW101 UW101 ATCC 17061
Subsystem of EMBL GEMs Flavobacterium johnsoniae UW101 UW101 ATCC 17061, a genome-scale metabolic model of Flavobacterium johnsoniae UW101 UW101 ATCC 17061. It holds 5 reactions and 3 genes.
The model file names no subsystems; reactions are grouped by the subsystem or pathway that their identifiers have in BiGG, VMH, KEGG or MetaCyc, so a group may be only a fragment of its pathway.

- H2O + Lactose-6-phosphate => D-Glucose + D-Galactose 6-phosphate in the cytosol. 6-phospho-beta-galactosidase, encoded by FJOH_RS25085.
- D-Galactose 6-phosphate <=> D-Tagatose 6-phosphate in the cytosol. Galactose-6-phosphate isomerase, no gene assigned.
- Alpha-D-Galactose 1-phosphate + H+ + UTP <=> Diphosphate + UDPgalactose in the cytosol. Galactose 1 phosphate uridylyltransferase (EC 2.7.7.64), encoded by FJOH_RS05790.
- H2O + Tryptophanyl-beta-D-glucuronide => D-Glucuronate + H+ + L-Tryptophan in the cytosol. Beta-glucuronidase (tryptophanyl), encoded by FJOH_RS10840.
- L-Tryptophan + UDP-D-glucuronate <=> UDP + Tryptophanyl-beta-D-glucuronide in the cytosol. Glucuronosyltransferase (tryptophanyl), no gene assigned.